Organism: Prasinoderma coloniale
Source: MapMan bin assignment (PLAZA 5.0)

Genes assigned to this bin (1):
- PRCOL_00004283

MapMan bin: Photosynthesis > calvin cycle > NADPH-dependent malate dehydrogenase
Identifier: 1.2.12
Parent bin: Photosynthesis > calvin cycle
